A KEGG organism pathway
Organism: Helicoverpa zea (corn earworm) (Eukaryotes > Animals > Insects > Lepidoptera)
Derived from the reference map by orthology, which does not show that the pathway is active here.

Genes
- pyd (124640611): tight junction protein ZO-1 isoform X1 [K05701]
- shot (124641568): uncharacterized protein LOC124641568 isoform X1 [K10382]
- LanA (124645425): laminin subunit alpha [K06240]
- CPR146 (124630344): collagen alpha-5(IV) chain-like [K06237]
- vkg (124645828): collagen alpha-3(IV) chain [K06237]
- Col4a1 (124645831): collagen alpha-2(IV) chain [K06237]
- Liprin-gamma (124637492): kazrin [K28344]
- 124637959: hemocyte protein-glutamine gamma-glutamyltransferase-like [K05619; EC 2.3.2.13]
- 124646166: annulin isoform X1 [K05619; EC 2.3.2.13]
- 124646341: hemocyte protein-glutamine gamma-glutamyltransferase-like [K05619; EC 2.3.2.13]
- 124632547: elongation of very long chain fatty acids protein 4-like [K10249; EC 2.3.1.199]
- Fatp3 (124641454): long-chain fatty acid transport protein 1 [K08745; EC 6.2.1.-]
- Fatp (124645679): long-chain fatty acid transport protein 4-like isoform X1 [K08745; EC 6.2.1.-]
- 124645680: long-chain fatty acid transport protein 4-like [K08745; EC 6.2.1.-]
- 124645681: long-chain fatty acid transport protein 4-like [K08745; EC 6.2.1.-]
- lace (124629548): serine palmitoyltransferase 2 isoform X1 [K00654; EC 2.3.1.50]
- Spt-I (124635114): serine palmitoyltransferase 1 [K00654; EC 2.3.1.50]
- Kdsr (124633832): 3-ketodihydrosphingosine reductase [K04708; EC 1.1.1.102]
- GlcT (124641456): ceramide glucosyltransferase [K00720; EC 2.4.1.80]
- 124632458: lysosomal acid glucosylceramidase-like [K01201; EC 3.2.1.45]
- 124639752: lysosomal acid glucosylceramidase-like [K01201; EC 3.2.1.45]
- 124639753: lysosomal acid glucosylceramidase-like [K01201; EC 3.2.1.45]
- 124629604: non-lysosomal glucosylceramidase isoform X1 [K17108; EC 3.2.1.45]
- mts (124639087): serine/threonine-protein phosphatase 2A catalytic subunit beta isoform [K04382; EC 3.1.3.16]
- Pp2A-29B (124641869): serine/threonine-protein phosphatase PP2A 65 kDa regulatory subunit [K03456]
- tws (124642013): serine/threonine-protein phosphatase 2A 55 kDa regulatory subunit B alpha isoform isoform X1 [K04354]
- 124641318: serine/threonine-protein phosphatase 2A regulatory subunit B'' subunit gamma-like [K11583]
- 124643486: uncharacterized protein LOC124643486 [K11583]
- wdb (124639940): serine/threonine-protein phosphatase 2A 56 kDa regulatory subunit epsilon isoform-like [K11584]
- 124640462: serine/threonine-protein phosphatase 2A 56 kDa regulatory subunit gamma isoform-like isoform X1 [K11584]
- Fur1 (124637143): furin-like protease 1, isoforms 1/1-X/2 isoform X1 [K01349; EC 3.4.21.75]
- 124639585: bleomycin hydrolase [K01372; EC 3.4.22.40]

Name of this pathway: Cornified envelope formation - Helicoverpa zea (corn earworm)
KEGG pathway hze04382
Class: Organismal Systems > Development and regeneration
